One subsystem of Chlorella Ohadii GEM (fayazsoleymani/c_ohadii_GEM), a genome-scale metabolic model of Chlorella ohadii: 3 reactions and 3 genes.

- leukotriene B4 + NAD+ -> 12-Keto-leukotriene B4 + H+ + NADH in the peroxisome. rxn02724, encoded by KAI7836942.1.
- NADP+ + leukotriene B4 -> 12-Keto-leukotriene B4 + H+ + NADPH in the peroxisome. rxn02725, encoded by KAI7836942.1.
- (2S)-2-isopropylmalate -> (2R,3S)-3-isopropylmalate in the cytoplasm. (2R,3S)-3-isopropylmalate hydro-lyase (2-isopropylmaleate-forming), encoded by KAI7836944.1 and KAI7845517.1.

Genes: KAI7836942.1, KAI7836944.1, KAI7845517.1

Subsystem: Cyanoamino acid metabolism